Nutrient uptake > metal homeostasis > iron
Solanum tuberosum, MapMan bin assignment (PLAZA 5.0)

Identifier: 25.4.2
Parent bin: Nutrient uptake > metal homeostasis
Child terms with annotated genes: Nutrient uptake > metal homeostasis > iron > regulation (14); Nutrient uptake > metal homeostasis > iron > chelation-based strategy uptake (13); Nutrient uptake > metal homeostasis > iron > iron storage (6); Nutrient uptake > metal homeostasis > iron > long-distance iron transport (12)

Nutrient uptake > metal homeostasis > iron > regulation (14):
LOC102584960 LOC102590170 LOC102602930 LOC102594250 LOC102584980 PGSC0003DMG400027445 LOC102584888 LOC102583791 LOC102585595 LOC102592498 LOC102603905 LOC102601425 PGSC0003DMG400029853 PGSC0003DMG400030623

Nutrient uptake > metal homeostasis > iron > chelation-based strategy uptake (13):
LOC102578513, LOC102580698, LOC102581903, LOC102586333, LOC102588955, LOC102591089, LOC102596149, LOC102596730, LOC102599824, PGSC0003DMG400004275, PGSC0003DMG400014523, PGSC0003DMG400015762, PGSC0003DMG400027144

Nutrient uptake > metal homeostasis > iron > iron storage (6):
- LOC102577652 (ferritin-3, chloroplastic)
- LOC102592597 (vacuolar iron transporter 1)
- LOC102581985 (ferritin-2, chloroplastic-like)
- PGSC0003DMG400027119
- LOC102597260 (protein CCC1-like)
- LOC102604607 (protein TIC 21, chloroplastic)

Nutrient uptake > metal homeostasis > iron > long-distance iron transport (12):
LOC102583153 LOC102584687 LOC102592318 LOC102593991 LOC102594749 LOC102598780 LOC102599762 LOC102600096 PGSC0003DMG400006865 PGSC0003DMG400008427 PGSC0003DMG400018629 PGSC0003DMG400029418
